A KEGG organism pathway
Organism: Rippkaea orientalis PCC 8801 (Prokaryotes > Bacteria > Cyanobacteriota > Rippkaea)
The steps and any description are KEGG's general ones. This genome's genes are matched to them by orthology.

## Reaction sequence 1
Step 1: D-Glucose 1-phosphate => UDP-glucose. UTP + D-Glucose 1-phosphate <=> Diphosphate + UDP-glucose (R00289, EC 2.7.7.9). Catalysed by UTP---glucose-1-phosphate uridylyltransferase: PCC8801_0925.
Step 2: UDP-glucose => UDP-6-sulfoquinovose. UDP-glucose + Sulfite <=> UDP-6-sulfoquinovose + H2O (R05775, EC 3.13.1.1). Catalysed by UDP-sulfoquinovose synthase: PCC8801_0623.
Step 3: UDP-6-sulfoquinovose + 1,2-Diacyl-sn-glycerol => Sulfoquinovosyldiacylglycerol. UDP-6-sulfoquinovose + 1,2-Diacyl-sn-glycerol <=> Sulfoquinovosyldiacylglycerol + UDP (R06867). Catalysed by sulfoquinovosyltransferase: PCC8801_3612.

## Further reactions
  (2R)-3-Sulfolactate <=> 3-Sulfopyruvate. (2R)-3-Sulfolactate + NAD+ <=> 3-Sulfopyruvate + NADH + H+ (R07136, EC 1.1.1.37). Catalysed by malate dehydrogenase: PCC8801_0522.

Name of this pathway: Sulfoquinovose metabolism - Rippkaea orientalis PCC 8801
KEGG pathway cyp00566

## Modules complete in this genome
  Sulfoquinovosyldiacylglycerol (SQDG) biosynthesis, glucose-1P => SQDG (M01048)
